Path2Models BMID000000141450: Terpenoid backbone biosynthesis
Organism: Alteromonas sp. (strain SN2)
20 reactions and 23 genes.
The model assigns no subsystems; reactions are grouped by the KEGG pathway of their KEGG reaction, so a group may be only a fragment of its pathway. Arrows are two-way because the pipeline did not curate directions.

- CoA + acetoacetyl-CoA(4-) ⇌ 2 acetyl-CoA(4-) in the intracellular. Acetyl-CoA:acetyl-CoA C-acetyltransferase (EC 2.3.1.16, 2.3.1.9), encoded by AMBT_RS06395 [ambt_06580] or AMBT_RS10045 [ambt_10270].
- H(+) + pyruvate + D-glyceraldehyde 3-phosphate ⇌ CO(2) + 1-deoxy-D-xylulose 5-phosphate(2-) in the intracellular. 1-Deoxy-D-xylulose-5-phosphate pyruvate-lyase (carboxylating) (EC 2.2.1.7), encoded by dxs [ambt_04390] or MetaCyc_GHV1_888_MONOMER.
- H(+) + NADPH + 1-deoxy-D-xylulose 5-phosphate(2-) ⇌ 2-C-methyl-D-erythritol 4-phosphate(2-) + NADP(+) in the intracellular. 1-Deoxy-D-xylulose-5-phosphate isomeroreductase (EC 1.1.1.267), encoded by ispC [ambt_13675] or MetaCyc_GHV1_2758_MONOMER.
- H(+) + diphosphate(3-) + 4-CDP-2-C-methyl-D-erythritol(2-) ⇌ H(+) + 2-C-methyl-D-erythritol 4-phosphate(2-) + CTP(3-) in the intracellular. CTP: 2-C-Methyl-D-erythritol 4-phosphate cytidylyltransferase (EC 2.7.7.60), encoded by ispD [ambt_15480] or MetaCyc_GHV1_3112_MONOMER.
- 2 H(+) + (3S)-3-hydroxy-3-methylglutaryl-CoA(5-) + 2 NADPH ⇌ CoA + (R)-mevalonate + 2 NADP(+) in the intracellular. (R)-Mevalonate:NADP+ oxidoreductase (CoA acylating) (EC 1.1.1.34), encoded by AMBT_RS19230 [ambt_19605].
- 2 H(+) + 2 NADH(2-) + (3S)-3-hydroxy-3-methylglutaryl-CoA(5-) ⇌ CoA + (R)-mevalonate + 2 NAD(+) in the intracellular. (R)-Mevalonate:NAD+ oxidoreductase (CoA-acetylating) (EC 1.1.1.88), encoded by AMBT_RS19230 [ambt_19605] or MetaCyc_GHV1_3926_MONOMER.
- Dimethylallyl diphosphate + H2O + NAD(+) ⇌ H(+) + NADH(2-) + 1-hydroxy-2-methyl-2-(E)-butenyl 4-diphosphate in the intracellular. R08210 (EC 1.17.1.2), encoded by ispH [ambt_04155].
- H(+) + 2-C-methyl-D-erythritol 2,4-cyclic diphosphate(2-) + 2 reduced ferredoxin ⇌ 2 oxidized ferredoxin + H2O + 1-hydroxy-2-methyl-2-(E)-butenyl 4-diphosphate in the intracellular. (E)-4-hydroxy-3-methylbut-2-en-1-yl-diphosphate:oxidized ferredoxin oxidoreductase (hydrating) (EC 1.17.7.1), encoded by ispG [ambt_03970] or MetaCyc_GHV1_799_MONOMER.
- Dimethylallyl diphosphate + H2O + NADP(+) ⇌ H(+) + NADPH + 1-hydroxy-2-methyl-2-(E)-butenyl 4-diphosphate in the intracellular. dimethyallyl diphosphate:NADP+ oxidoreductase (EC 1.17.1.2), encoded by ispH [ambt_04155] or MetaCyc_GHV1_841_MONOMER.
- H2O + NADP(+) + Isopentenyl diphosphate ⇌ H(+) + NADPH + 1-hydroxy-2-methyl-2-(E)-butenyl 4-diphosphate in the intracellular. isopentenyl-diphosphate:NAD(P)+ oxidoreductase (EC 1.17.1.2), encoded by ispH [ambt_04155] or MetaCyc_GHV1_841_MONOMER.
- H2O + NAD(+) + Isopentenyl diphosphate ⇌ H(+) + NADH(2-) + 1-hydroxy-2-methyl-2-(E)-butenyl 4-diphosphate in the intracellular. isopentenyl-diphosphate:NAD+ oxidoreductase (EC 1.17.1.2), encoded by ispH [ambt_04155].
- H(+) + (2E,6E)-farnesal + NADPH ⇌ (2E,6E)-farnesol + NADP(+) in the intracellular. 2-trans,6-trans-farnesol:NADP+ 1-oxidoreductase (EC 1.1.1.216), no gene assigned.
- H(+) + 4-CDP-2-C-methyl-D-erythritol 2-phosphate + ADP ⇌ 4-CDP-2-C-methyl-D-erythritol(2-) + ATP in the intracellular. ATP:4-(Cytidine 5'-diphospho)-2-C-methyl-D-erythritol 2-phosphotransferase (EC 2.7.1.148), encoded by ispE [ambt_11175] or MetaCyc_GHV1_2237_MONOMER.
- 4-CDP-2-C-methyl-D-erythritol 2-phosphate ⇌ 2-C-methyl-D-erythritol 2,4-cyclic diphosphate(2-) + CMP in the intracellular. 2-Phospho-4-(cytidine 5'-diphospho)-2-C-methyl-D-erythritol CMP-lyase (cyclizing) (EC 4.6.1.12), encoded by ispF [ambt_15485] or MetaCyc_GHV1_3113_MONOMER.
- Dimethylallyl diphosphate ⇌ Isopentenyl diphosphate in the intracellular. Isopentenyl-diphosphate delta3-delta2-isomerase (EC 5.3.3.2), no gene assigned.
- Dimethylallyl diphosphate + Isopentenyl diphosphate ⇌ Geranyl diphosphate + diphosphate(3-) in the intracellular. GPPSYN-RXN (EC 2.5.1.1, 2.5.1.10, 2.5.1.29), encoded by ispA [ambt_04395].
- Geranyl diphosphate + Isopentenyl diphosphate ⇌ diphosphate(3-) + Farnesyl diphosphate in the intracellular. Geranyl-diphosphate:isopentenyl-diphosphate geranyltrans-transferase (EC 2.5.1.1, 2.5.1.10, 2.5.1.29), encoded by ispA [ambt_04395] or MetaCyc_GHV1_889_MONOMER.
- Farnesyl diphosphate + 8 Isopentenyl diphosphate ⇌ 8 diphosphate(3-) + Undecaprenyl diphosphate in the intracellular. (2E,6E)-farnesyl-diphosphate:isopentenyl-diphosphate cistransferase (adding 8 isopentenyl units) (EC 2.5.1.31), encoded by uppS [ambt_13685].
- Farnesyl diphosphate + 5 Isopentenyl diphosphate ⇌ 5 diphosphate(3-) + all-trans-Octaprenyl diphosphate in the intracellular. (2E,6E)-farnesyl-diphosphate:isopentenyl-diphosphate farnesyltranstransferase (adding 5 isopentenyl units) (EC 2.5.1.90), encoded by ispB [ambt_15545].
- Farnesyl diphosphate + Isopentenyl diphosphate ⇌ diphosphate(3-) + Geranylgeranyl diphosphate in the intracellular. trans,trans-Farnesyl-diphosphate:isopentenyl-diphosphate farnesyltranstransferase (EC 2.5.1.29), encoded by MetaCyc_GHV1_3125_MONOMER.